Pathway: Glycosphingolipid biosynthesis - globo and isoglobo series - Arabidopsis lyrata (lyrate rockcress)
KEGG pathway aly00603
Organism: Arabidopsis lyrata (lyrate rockcress) (Eukaryotes > Plants > Eudicots > Mustard family)
The steps and any description are KEGG's general ones. This genome's genes are matched to them by orthology.
Class: Metabolism > Glycan biosynthesis and metabolism

Reactions
  Lactosylceramide => Globotriaosylceramide. UDP-D-galactose + Lactosylceramide <=> UDP + Globotriaosylceramide (R05960, EC 2.4.1.228). Catalysed by lactosylceramide 4-alpha-galactosyltransferase: 9315797, 110224139, 9317634, 9322635, 9318666, 9309087.
  Globotriaosylceramide => Lactosylceramide. H2O + Globotriaosylceramide <=> D-Galactose + Lactosylceramide (R05961, EC 3.2.1.22). Catalysed by alpha-galactosidase: 9307393, 9312429, 9309423.
  Globoside => Globotriaosylceramide. H2O + Globoside <=> N-Acetyl-D-galactosamine + Globotriaosylceramide (R05963, EC 3.2.1.52). Catalysed by hexosaminidase: 9314097, 9324490, 9328365.
  Globoside => IV4-alpha-Gal-Gb4Cer. UDP-D-galactose + Globoside <=> UDP + IV4-alpha-Gal-Gb4Cer (R11376, EC 2.4.1.228). Catalysed by lactosylceramide 4-alpha-galactosyltransferase: 9315797, 110224139, 9317634, 9322635, 9318666, 9309087.
  NORint => NOR2 antigen. UDP-D-galactose + NORint <=> UDP + NOR2 antigen (R11377, EC 2.4.1.228). Catalysed by lactosylceramide 4-alpha-galactosyltransferase: 9315797, 110224139, 9317634, 9322635, 9318666, 9309087.

Compounds on the reference map, across all species
Lactosylceramide; Globotriaosylceramide; Globoside; Forssman antigen; IV3GalNAcb-Gb4Cer; Galactosylgloboside; Monosialylgalactosylgloboside; Globo-H; V3(NeuAc)2-Gb5Cer; (Gal)3 (GalNAc)1 (Glc)1 (Neu5Ac)2 (Cer)1; (Gal)3 (GalNAc)1 (Glc)1 (GlcNAc)1 (Cer)1; (Gal)4 (GalNAc)1 (Glc)1 (GlcNAc)1 (Cer)1; (Gal)4 (GalNAc)1 (Glc)1 (GlcNAc)1 (LFuc)1 (Cer)1; GalGb3Cer; (Gal)4 (Glc)1 (Cer)1; (Gal)5 (Glc)1 (Cer)1; Disialosylglobopentaosylceramide; iGb4-Cer; iGb3-Cer; Globo-A; (Gal)2 (GalNAc)2 (Glc)1 (Cer)1; IV4-alpha-Gal-Gb4Cer; NORint; NOR2 antigen; Globo-B

Related pathways
  Sphingolipid metabolism
